Terpenoid backbone biosynthesis in Theileria annulata strain Ankara
Subsystem of Path2Models BMID000000141735, a genome-scale metabolic model of Theileria annulata strain Ankara. It holds 14 reactions and 11 genes.
The model assigns no subsystems; reactions are grouped by the KEGG pathway of their KEGG reaction, so a group may be only a fragment of its pathway. Arrows are two-way because the pipeline did not curate directions.

reaction | equation | compartment | EC | gene rule | PMID
MNXR1819_i: 1-Deoxy-D-xylulose-5-phosphate pyruvate-lyase (carboxylating) | H(+) + pyruvate + D-glyceraldehyde 3-phosphate <-> CO(2) + 1-deoxy-D-xylulose 5-phosphate(2-) | intracellular | 2.2.1.7 | TA20470 | -
MNXR1818_i: 1-Deoxy-D-xylulose-5-phosphate isomeroreductase | H(+) + NADPH + 1-deoxy-D-xylulose 5-phosphate(2-) <-> 2-C-methyl-D-erythritol 4-phosphate(2-) + NADP(+) | intracellular | 1.1.1.267 | TA14290 | -
MNXR3483_i: CTP: 2-C-Methyl-D-erythritol 4-phosphate cytidylyltransferase | H(+) + diphosphate(3-) + 4-CDP-2-C-methyl-D-erythritol(2-) <-> H(+) + 2-C-methyl-D-erythritol 4-phosphate(2-) + CTP(3-) | intracellular | 2.7.7.60 | TA02505 | -
MNXR57608_i: dimethyallyl diphosphate:NADP+ oxidoreductase | Dimethylallyl diphosphate + H2O + NADP(+) <-> H(+) + NADPH + 1-hydroxy-2-methyl-2-(E)-butenyl 4-diphosphate | intracellular | 1.17.1.2 | TA17670 | -
MNXR57061_i: (E)-4-hydroxy-3-methylbut-2-en-1-yl-diphosphate:oxidized ferredoxin oxidoreductase (hydrating) | H(+) + 2-C-methyl-D-erythritol 2,4-cyclic diphosphate(2-) + 2 reduced ferredoxin <-> 2 oxidized ferredoxin + H2O + 1-hydroxy-2-methyl-2-(E)-butenyl 4-diphosphate | intracellular | 1.17.7.1 | TA14455 | -
MNXR55241_i: R08210 | Dimethylallyl diphosphate + H2O + NAD(+) <-> H(+) + NADH(2-) + 1-hydroxy-2-methyl-2-(E)-butenyl 4-diphosphate | intracellular | 1.17.1.2 | TA17670 | -
MNXR57060_i: isopentenyl-diphosphate:NAD(P)+ oxidoreductase | H2O + NADP(+) + Isopentenyl diphosphate <-> H(+) + NADPH + 1-hydroxy-2-methyl-2-(E)-butenyl 4-diphosphate | intracellular | 1.17.1.2 | TA17670 | -
MNXR55660_i: isopentenyl-diphosphate:NAD+ oxidoreductase | H2O + NAD(+) + Isopentenyl diphosphate <-> H(+) + NADH(2-) + 1-hydroxy-2-methyl-2-(E)-butenyl 4-diphosphate | intracellular | 1.17.1.2 | TA17670 | -
MNXR3474_i: 2-Phospho-4-(cytidine 5'-diphospho)-2-C-methyl-D-erythritol CMP-lyase (cyclizing) | 4-CDP-2-C-methyl-D-erythritol 2-phosphate <-> 2-C-methyl-D-erythritol 2,4-cyclic diphosphate(2-) + CMP | intracellular | 4.6.1.12 | TA04155 | -
MNXR55238_i: GPPSYN-RXN | Dimethylallyl diphosphate + Isopentenyl diphosphate <-> Geranyl diphosphate + diphosphate(3-) | intracellular | 2.5.1.1, 2.5.1.10, 2.5.1.29 | TA17400 | -
MNXR55607_i: Geranyl-diphosphate:isopentenyl-diphosphate geranyltrans-transferase | Geranyl diphosphate + Isopentenyl diphosphate <-> diphosphate(3-) + Farnesyl diphosphate | intracellular | 2.5.1.1, 2.5.1.10, 2.5.1.29 | TA17400 | -
MNXR59880_i: (2E,6E)-farnesyl-diphosphate:isopentenyl-diphosphate cistransferase (adding 10-55 isopentenyl units) | Farnesyl diphosphate + Isopentenyl diphosphate <-> diphosphate(3-) + Dehydrodolichol diphosphate | intracellular | 2.5.1.87 | TA04455 | -
MNXR61242_i: farnesyl-diphosphate:protein-cysteine farnesyltransferase | Farnesyl diphosphate + Protein-cysteine <-> diphosphate(3-) + S-Farnesyl protein | intracellular | 2.5.1.58 | TA15255 or TA17870 | -
MNXR61243_i: CAAX protease | H2O + S-Farnesyl protein <-> a peptide + Protein C-terminal S-farnesyl-L-cysteine | intracellular | 3.4.22.-, 3.4.24.84 | TA15890 | -

Genes: TA20470, TA14290, TA02505, TA04155, TA14455, TA17670, TA17400, TA04455, TA15255, TA17870, TA15890